Purine nucleoside salvage in Sula dactylatra

Class: Purine metabolism. Proteins placed by automatic annotation (unreviewed entries).

Member: purine-nucleoside phosphorylase (EC 2.4.2.1). Genes: Pnp (SULDAC_R09831, A0A851AJU4)
  inosine + phosphate = alpha-D-ribose 1-phosphate + hypoxanthine [RHEA:27646]
  guanosine + phosphate = alpha-D-ribose 1-phosphate + guanine [RHEA:13233]
  2'-deoxyguanosine + phosphate = 2-deoxy-alpha-D-ribose 1-phosphate + guanine [RHEA:27738]
  2'-deoxyinosine + phosphate = 2-deoxy-alpha-D-ribose 1-phosphate + hypoxanthine [RHEA:27750]
